Urate degradation in Saccharopolyspora shandongensis

Class: Purine metabolism. Proteins placed by automatic annotation (unreviewed entries).

Sub-pathway: (S)-allantoin from urate
Step 1 of 3: factor independent urate hydroxylase (EC 1.7.3.3). Genes: SAMN05216215_101155 (A0A1H3BUX8)
  urate + O2 + H2O = 5-hydroxyisourate + H2O2 [RHEA:21368]
